Terpenoid backbone biosynthesis in Hafnia alvei BIDMC 31
Subsystem of AGORA2 Hafnia alvei BIDMC 31, a genome-scale metabolic model of Hafnia alvei BIDMC 31, version 2.01. It holds 14 reactions and 8 genes.
Reactions are grouped by the subsystem they have in other AGORA2 strains.

reaction | equation | compartment | EC | gene rule | PMID
DXPS: 1-deoxy-D-xylulose 5-phosphate synthase | Glyceraldehyde 3-phosphate + proton + Pyruvate => Carbon dioxide + 1-deoxy-D-xylulose 5-phosphate | cytoplasm | 4.1.3.37 | g.209992.CDS.362 | -
DXPRIr: 1-deoxy-D-xylulose reductoisomerase, reversible | 1-deoxy-D-xylulose 5-phosphate + proton + Nicotinamide adenine dinucleotide phosphate - reduced <=> 2-C-methyl-D-erythritol 4-phosphate + Nicotinamide adenine dinucleotide phosphate | cytoplasm | 1.1.1.267 | g.209992.CDS.212 | -
MEPCT: 2-C-methyl-D-erythritol 4-phosphate cytidylyltransferase | 2-C-methyl-D-erythritol 4-phosphate + CTP + proton => 4-(cytidine 5-diphospho)-2-C-methyl-D-erythritol + Diphosphate | cytoplasm | 2.7.7.60 | g.209992.CDS.3631 | -
CDPMEK: 4-(cytidine 5-diphospho)-2-C-methyl-D-erythritol kinase | 4-(cytidine 5-diphospho)-2-C-methyl-D-erythritol + ATP => 2-phospho-4-(cytidine 5-diphospho)-2-C-methyl-D-erythritol + ADP + proton | cytoplasm | 2.7.1.148 | g.209992.CDS.2166 | -
MECDPS: 2-C-methyl-D-erythritol 2,4-cyclodiphosphate synthase | 2-phospho-4-(cytidine 5-diphospho)-2-C-methyl-D-erythritol => 2-C-methyl-D-erythritol 2,4-cyclodiphosphate + CMP | cytoplasm | 4.6.1.12 | g.209992.CDS.3229 | -
MECDPDH2: 2C-methyl-D-erythritol 2,4 cyclodiphosphate dehydratase | 2-C-methyl-D-erythritol 2,4-cyclodiphosphate + Nicotinamide adenine dinucleotide - reduced => 1-hydroxy-2-methyl-2-(E)-butenyl 4-diphosphate + Water + Nicotinamide adenine dinucleotide | cytoplasm | 1.17.7.1 | g.209992.CDS.2774 | -
DMPPS: 1-hydroxy-2-methyl-2-(E)-butenyl 4-diphosphate reductase (dmpp) | 1-hydroxy-2-methyl-2-(E)-butenyl 4-diphosphate + proton + Nicotinamide adenine dinucleotide - reduced => Dimethylallyl diphosphate + Water + Nicotinamide adenine dinucleotide | cytoplasm | 1.17.1.2 | g.209992.CDS.442 | -
DMPPS2r: 4-hydroxy-3-methylbut-2-enyl diphosphate reductase (NADP), reversible | 1-hydroxy-2-methyl-2-(E)-butenyl 4-diphosphate + proton + Nicotinamide adenine dinucleotide phosphate - reduced <=> Dimethylallyl diphosphate + Water + Nicotinamide adenine dinucleotide phosphate | cytoplasm | 1.17.1.2 | g.209992.CDS.442 | -
IPDPS: 1-hydroxy-2-methyl-2-(E)-butenyl 4-diphosphate reductase (ipdp) | 1-hydroxy-2-methyl-2-(E)-butenyl 4-diphosphate + proton + Nicotinamide adenine dinucleotide - reduced => Water + Isopentenyl diphosphate + Nicotinamide adenine dinucleotide | cytoplasm | 1.17.1.2 | g.209992.CDS.442 | -
GGTT: geranylgeranyltranstransferase | 2-trans,6-trans,10-trans-geranylgeranyl diphosphate(3-) + Isopentenyl diphosphate => all-trans-Pentaprenyl diphosphate + Diphosphate | cytoplasm | 2.5.1.81 | g.209992.CDS.3004 | -
PPTT: trans-pentaprenyltranstransferase | Isopentenyl diphosphate + all-trans-Pentaprenyl diphosphate => all-trans-Hexaprenyl diphosphate + Diphosphate | cytoplasm | 2.5.1.90 | g.209992.CDS.3004 | -
HEXTT: trans-hexaprenyltranstransferase | all-trans-Hexaprenyl diphosphate + Isopentenyl diphosphate => all-trans-Heptaprenyl diphosphate + Diphosphate | cytoplasm | 2.5.1.30 | g.209992.CDS.3004 | -
HETT: all-trans-Heptaprenyltransferase | all-trans-Heptaprenyl diphosphate + Isopentenyl diphosphate => all-trans-Octaprenyl diphosphate + Diphosphate | cytoplasm | 2.5.1.90 | g.209992.CDS.3004 | -
IPDPS2: isopentenyl-diphosphateNAD(P)+ oxidoreductase | 1-hydroxy-2-methyl-2-(E)-butenyl 4-diphosphate + proton + Nicotinamide adenine dinucleotide phosphate - reduced => Water + Isopentenyl diphosphate + Nicotinamide adenine dinucleotide phosphate | cytoplasm | 1.17.1.2 | g.209992.CDS.442 | -

Genes: g.209992.CDS.2166, g.209992.CDS.442, g.209992.CDS.212, g.209992.CDS.362, g.209992.CDS.3004, g.209992.CDS.2774, g.209992.CDS.3229, g.209992.CDS.3631